MapMan bin: Protein translocation > mitochondrion > inner mitochondrion membrane presequence-dependent insertion system
Species: Digitaria exilis
Database: MapMan bin assignment (PLAZA 5.0)
Identifier: 23.2.5
Parent bin: Protein translocation > mitochondrion
Child terms with annotated genes: Protein translocation > mitochondrion > inner mitochondrion membrane presequence-dependent insertion system > membrane insertase (Oxa1) (4)

Protein translocation > mitochondrion > inner mitochondrion membrane presequence-dependent insertion system > membrane insertase (Oxa1) (4):
- Dexi9B01G0029990
- Dexi9A01G0049150
- Dexi9A01G0031120
- Dexi9B01G0048620
